S-adenosyl-L-methionine biosynthesis in Thiothrix caldifontis

Class: Amino-acid biosynthesis. Proteins placed by automatic annotation (unreviewed entries).

Sub-pathway: S-adenosyl-L-methionine from L-methionine
Step 1 of 1: methionine adenosyltransferase (EC 2.5.1.6). Genes: metK (SAMN05660964_00385, A0A1H3WC00)
  L-methionine + ATP + H2O = S-adenosyl-L-methionine + phosphate + diphosphate [RHEA:21080]
